L-lysine biosynthesis via DAP pathway in Blyttiomyces helicus

Class: Amino-acid biosynthesis. Proteins placed by automatic annotation (unreviewed entries).

Sub-pathway: (S)-tetrahydrodipicolinate from L-aspartate
Step 2 of 4: aspartate-semialdehyde dehydrogenase (EC 1.2.1.11). Genes: BDK51DRAFT_41953 (A0A4P9WCW3)
  L-aspartate 4-semialdehyde + phosphate + NADP(+) = 4-phospho-L-aspartate + NADPH + H(+) [RHEA:24284]
